Peptidoglycan biosynthesis in Granulicatella balaenopterae

Class: Cell wall biogenesis. Proteins placed by automatic annotation (unreviewed entries).

Member: D-alanine--D-alanine ligase (EC 6.3.2.4). Genes: ddl (SAMN05421767_13214, A0A1H9N009)
  2 D-alanine + ATP = D-alanyl-D-alanine + ADP + phosphate + H(+) [RHEA:11224]
Member: UDP-N-acetylmuramate dehydrogenase (EC 1.3.1.98). Genes: murB (SAMN05421767_11711, A0A1H9L4B2)
  UDP-N-acetyl-alpha-D-muramate + NADP(+) = UDP-N-acetyl-3-O-(1-carboxyvinyl)-alpha-D-glucosamine + NADPH + H(+) [RHEA:12248]
Member: glutamate racemase (EC 5.1.1.3). Genes: murI (SAMN05421767_1036, A0A1H9HNH7)
  L-glutamate = D-glutamate [RHEA:12813]
Member: UDP-N-acetylmuramoyl-L-alanine--D-glutamate ligase (EC 6.3.2.9). Genes: murD (SAMN05421767_10542, A0A1H9ICL2)
  UDP-N-acetyl-alpha-D-muramoyl-L-alanine + D-glutamate + ATP = UDP-N-acetyl-alpha-D-muramoyl-L-alanyl-D-glutamate + ADP + phosphate + H(+) [RHEA:16429]
Member: UDP-N-acetylglucosamine 1-carboxyvinyltransferase (EC 2.5.1.7). Genes: murA (SAMN05421767_11018, A0A1H9JSA4), murA (SAMN05421767_11415, A0A1H9KJC5)
  phosphoenolpyruvate + UDP-N-acetyl-alpha-D-glucosamine = UDP-N-acetyl-3-O-(1-carboxyvinyl)-alpha-D-glucosamine + phosphate [RHEA:18681]
Member: phospho-N-acetylmuramoyl-pentapeptide-transferase (EC 2.7.8.13). Genes: mraY (SAMN05421767_10543, A0A1H9ICT0)
  UDP-N-acetyl-alpha-D-muramoyl-L-alanyl-gamma-D-glutamyl-L-lysyl-D-alanyl-D-alanine + di-trans,octa-cis-undecaprenyl phosphate = Mur2Ac(oyl-L-Ala-gamma-D-Glu-L-Lys-D-Ala-D-Ala)-di-trans,octa-cis-undecaprenyl diphosphate + UMP [RHEA:21920]
Member: undecaprenyldiphospho-muramoylpentapeptide beta-N-acetylglucosaminyltransferase (EC 2.4.1.227). Genes: murG (SAMN05421767_10541, A0A1H9ICG1)
  Mur2Ac(oyl-L-Ala-gamma-D-Glu-L-Lys-D-Ala-D-Ala)-di-trans,octa-cis-undecaprenyl diphosphate + UDP-N-acetyl-alpha-D-glucosamine = beta-D-GlcNAc-(1->4)-Mur2Ac(oyl-L-Ala-gamma-D-Glu-L-Lys-D-Ala-D-Ala)-di-trans,octa-cis-undecaprenyl diphosphate + UDP + H(+) [RHEA:23192]
Member: UDP-N-acetylmuramate--L-alanine ligase (EC 6.3.2.8). Genes: murC (SAMN05421767_13120, A0A1H9MWG5)
  UDP-N-acetyl-alpha-D-muramate + L-alanine + ATP = UDP-N-acetyl-alpha-D-muramoyl-L-alanine + ADP + phosphate + H(+) [RHEA:23372]
Member: UDP-N-acetylmuramoyl-tripeptide--D-alanyl-D-alanine ligase (EC 6.3.2.10). Genes: murF (SAMN05421767_13215, A0A1H9MZD1)
  D-alanyl-D-alanine + UDP-N-acetyl-alpha-D-muramoyl-L-alanyl-gamma-D-glutamyl-meso-2,6-diaminopimelate + ATP = UDP-N-acetyl-alpha-D-muramoyl-L-alanyl-gamma-D-glutamyl-meso-2,6-diaminopimeloyl-D-alanyl-D-alanine + ADP + phosphate + H(+) [RHEA:28374]
  UDP-N-acetyl-alpha-D-muramoyl-L-alanyl-gamma-D-glutamyl-L-lysine + D-alanyl-D-alanine + ATP = UDP-N-acetyl-alpha-D-muramoyl-L-alanyl-gamma-D-glutamyl-L-lysyl-D-alanyl-D-alanine + ADP + phosphate + H(+) [RHEA:16085]
Member: lipid II isoglutaminyl synthase (glutamine-hydrolyzing) (EC 6.3.5.13); glutaminase (EC 3.5.1.2). Genes: gatD (SAMN05421767_1028, A0A1H9H6N7), gatD (SAMN05421767_11931, A0A1H9LHS0)
  beta-D-GlcNAc-(1->4)-Mur2Ac(oyl-L-Ala-gamma-D-Glu-L-Lys-D-Ala-D-Ala)-di-trans,octa-cis-undecaprenyl diphosphate + L-glutamine + ATP + H2O = beta-D-GlcNAc-(1->4)-Mur2Ac(oyl-L-Ala-D-isoglutaminyl-L-Lys-D-Ala-D-Ala)-di-trans,octa-cis-undecaprenyl diphosphate + L-glutamate + ADP + phosphate + H(+) [RHEA:57928]
  L-glutamine + H2O = L-glutamate + NH4(+) [RHEA:15889]
Member: lipid II isoglutaminyl synthase (glutamine-hydrolyzing) (EC 6.3.5.13). Genes: murT (SAMN05421767_1027, A0A1H9H661)
  beta-D-GlcNAc-(1->4)-Mur2Ac(oyl-L-Ala-gamma-D-Glu-L-Lys-D-Ala-D-Ala)-di-trans,octa-cis-undecaprenyl diphosphate + L-glutamine + ATP + H2O = beta-D-GlcNAc-(1->4)-Mur2Ac(oyl-L-Ala-D-isoglutaminyl-L-Lys-D-Ala-D-Ala)-di-trans,octa-cis-undecaprenyl diphosphate + L-glutamate + ADP + phosphate + H(+) [RHEA:57928]
  beta-D-GlcNAc-(1->4)-Mur2Ac(oyl-L-Ala-gamma-D-Glu-L-Lys-D-Ala-D-Ala)-di-trans,octa-cis-undecaprenyl diphosphate + ATP = beta-D-GlcNAc-(1->4)-Mur2Ac(oyl-L-Ala-gamma-D-O-P-Glu-L-Lys-D-Ala-D-Ala)-di-trans,octa-cis-undecaprenyl diphosphate + ADP [RHEA:59488]
  beta-D-GlcNAc-(1->4)-Mur2Ac(oyl-L-Ala-gamma-D-O-P-Glu-L-Lys-D-Ala-D-Ala)-di-trans,octa-cis-undecaprenyl diphosphate + NH4(+) = beta-D-GlcNAc-(1->4)-Mur2Ac(oyl-L-Ala-D-isoglutaminyl-L-Lys-D-Ala-D-Ala)-di-trans,octa-cis-undecaprenyl diphosphate + phosphate + H(+) [RHEA:57932]
Other members. Genes: SAMN05421767_10146 (A0A1H9GTZ3), murE (SAMN05421767_10544, A0A1H9ICB6), SAMN05421767_12524 (A0A1H9MAI5)
